MapMan bin: Phytohormone action > auxin > transport > auxin efflux transporter (PILS)
Species: Oryza brachyantha
Database: MapMan bin assignment (PLAZA 5.0)
Identifier: 11.2.4.2
Parent bin: Phytohormone action > auxin > transport

Genes assigned to this bin (6):
- LOC102703036 (protein PIN-LIKES 6-like)
- LOC102703817 (protein PIN-LIKES 6-like)
- LOC102707339 (protein PIN-LIKES 3-like)
- LOC102712836 (protein PIN-LIKES 2)
- OB09G25710
- OB09G25720
